AGORA2 Gemella haemolysans M341: Respiration
Organism: Gemella haemolysans M341
13 reactions and 15 genes.
Reactions are grouped by the subsystem they have in other AGORA2 strains.

1. ATP synthase (four protons for one ATP), EC 3.6.3.14
   ADP [cytoplasm] + 4 H+ [extracellular] + phosphate [cytoplasm] => ATP [cytoplasm] + H2O [cytoplasm] + 3 H+ [cytoplasm]
   Genes: HMPREF0428_RS05590 and HMPREF0428_RS05580 and unknown gene and HMPREF0428_RS05595 and HMPREF0428_RS05600 and unknown genes and HMPREF0428_RS05585 and unknown gene

2. cytochrome oxidase bd (ubiquinol-8: 2 protons), EC 1.10.3.14
   2 H+ [cytoplasm] + 0.5 O2 [cytoplasm] + Ubiquinol-8 [cytoplasm] => H2O [cytoplasm] + 2 H+ [extracellular] + Ubiquinone-8 [cytoplasm]
   Genes: 562981.3.383_19.peg or 562981.3.384_17.peg

3. Fe2 NAD oxidoreductase
   2 Fe2+ + H+ + NAD+ <=> 2 Fe3+ + NADH  (cytoplasm)
   Genes: HMPREF0428_RS06860

4. flavin reductase (NAD), EC 1.5.1.36, 1.5.1.41
   H+ + NADH + Riboflavin => NAD+ + Reduced riboflavin  (cytoplasm)
   Genes: HMPREF0428_RS01530

5. hydrogenase (ubiquinone-8: 2 protons), EC 1.12.99.6
   Hydrogen [cytoplasm] + 2 H+ [cytoplasm] + Ubiquinone-8 [cytoplasm] => 2 H+ [extracellular] + Ubiquinol-8 [cytoplasm]
   Genes: unknown genes and (WP_003146293.1 or HMPREF0428_RS01945) and unknown gene

6. NADH dehydrogenase (ubiquinone-8 ), EC 1.6.5.3
   H+ + NADH + Ubiquinone-8 => NAD+ + Ubiquinol-8  (cytoplasm)
   Genes: HMPREF0428_RS02260 or HMPREF0428_RS07445

7. NADH dehydrogenase (ubiquinone-8 & 3.5 protons), EC 1.6.5.3
   4.5 H+ [cytoplasm] + NADH [cytoplasm] + Ubiquinone-8 [cytoplasm] => 3.5 H+ [extracellular] + NAD+ [cytoplasm] + Ubiquinol-8 [cytoplasm]
   Genes: WP_003147504.1

8. NADH dehydrogenase (demethylmenaquinone-8 & 2.8 protons), EC 1.6.5.3
   2-Demethylmenaquinone 8 [cytoplasm] + 3.8 H+ [cytoplasm] + NADH [cytoplasm] => 2-Demethylmenaquinol 8 [cytoplasm] + 2.8 H+ [extracellular] + NAD+ [cytoplasm]
   Genes: WP_003147504.1

9. NADH dehydrogenase (demethylmenaquinone-8 & 0 protons), EC 1.6.5.3
   2-Demethylmenaquinone 8 + H+ + NADH => 2-Demethylmenaquinol 8 + NAD+  (cytoplasm)
   Genes: HMPREF0428_RS07445 or HMPREF0428_RS02260

10. sn-glycerol 3-phosphate:quinone oxidoreductase
   Glycerol 3-phosphate + Chinone <=> Dihydroxyacetone phosphate + Hydroquinone  (cytoplasm)
   Genes: WP_003146889.1

11. cytochrome oxidase bd (menaquinol-8: 2 protons), EC 1.10.3.12
   2 H+ [cytoplasm] + Menaquinol 8 [cytoplasm] + 0.5 O2 [cytoplasm] => H2O [cytoplasm] + 2 H+ [extracellular] + Menaquinone 8 [cytoplasm]
   Genes: 562981.3.383_19.peg or 562981.3.384_17.peg

12. NADH dehydrogenase (menaquinone-8 & 0 protons), EC 1.6.5.3
   H+ + Menaquinone 8 + NADH => Menaquinol 8 + NAD+  (cytoplasm)
   Genes: HMPREF0428_RS07445 or HMPREF0428_RS02260

13. NADH dehydrogenase (menaquinone-8 & 2 protons), EC 1.6.5.3
   3 H+ [cytoplasm] + Menaquinone 8 [cytoplasm] + NADH [cytoplasm] => 2 H+ [extracellular] + Menaquinol 8 [cytoplasm] + NAD+ [cytoplasm]
   Genes: WP_003147504.1